# Terpenoid backbone biosynthesis - Mycolicibacillus parakoreensis
KEGG pathway mpak00900
Organism: Mycolicibacillus parakoreensis (Prokaryotes > Bacteria > Actinomycetota > Mycolicibacillus)
Derived from the reference map by orthology, which does not show that the pathway is active here.
Only part of this genome's gene assignments is listed here.
Class: Metabolism > Metabolism of terpenoids and polyketides

Terpenoids, also known as isoprenoids, are a large class of natural products consisting of isoprene (C5) units. There are two biosynthetic pathways, the mevalonate pathway and the non-mevalonate pathway or the MEP/DOXP pathway, for the terpenoid building blocks: isopentenyl diphosphate (IPP) and dimethylallyl diphosphate (DMAPP). The action of prenyltransferases then generates higher-order building blocks: geranyl diphosphate (GPP), farsenyl diphosphate (FPP), and geranylgeranyl diphosphate (GGPP), which are the precursors of monoterpenoids (C10), sesquiterpenoids (C15), and diterpenoids (C20), respectively. Condensation of these building blocks gives rise to the precursors of sterols (C30) and carotenoids (C40). The MEP/DOXP pathway is absent in higher animals and fungi, but in green plants the MEP/DOXP and mevalonate pathways co-exist in separate cellular compartments. The MEP/DOXP pathway, operating in the plastids, is responsible for the formation of essential oil monoterpenes and linalyl acetate, some sesquiterpenes, diterpenes, and carotenoids and phytol. The mevalonate pathway, operating in the cytosol, gives rise to triterpenes, sterols, and most sesquiterpenes.

## C5 isoprenoid biosynthesis, non-mevalonate pathway (module M00096, partly present)
1. D-Glyceraldehyde 3-phosphate + Pyruvate <=> 1-Deoxy-D-xylulose 5-phosphate. Pyruvate + D-Glyceraldehyde 3-phosphate <=> 1-Deoxy-D-xylulose 5-phosphate + CO2 (R05636, EC 2.2.1.7). Catalysed by 1-deoxy-D-xylulose-5-phosphate synthase: dxs (MIU77_11605).
2. 1-Deoxy-D-xylulose 5-phosphate => 2-C-Methyl-D-erythritol 4-phosphate. 2-C-Methyl-D-erythritol 4-phosphate + NADP+ <=> 1-Deoxy-D-xylulose 5-phosphate + NADPH + H+ (R05688, EC 1.1.1.267). Catalysed by 1-deoxy-D-xylulose-5-phosphate reductoisomerase: dxr (MIU77_12370).
3. 2-C-Methyl-D-erythritol 4-phosphate => 4-(Cytidine 5'-diphospho)-2-C-methyl-D-erythritol. 2-C-Methyl-D-erythritol 4-phosphate + CTP <=> 4-(Cytidine 5'-diphospho)-2-C-methyl-D-erythritol + Diphosphate (R05633, EC 2.7.7.60). Catalysed by 2-C-methyl-D-erythritol 4-phosphate cytidylyltransferase: ispD (MIU77_01920).
4. 4-(Cytidine 5'-diphospho)-2-C-methyl-D-erythritol => 2-Phospho-4-(cytidine 5'-diphospho)-2-C-methyl-D-erythritol. 4-(Cytidine 5'-diphospho)-2-C-methyl-D-erythritol + ATP <=> 2-Phospho-4-(cytidine 5'-diphospho)-2-C-methyl-D-erythritol + ADP (R05634, EC 2.7.1.148). Catalysed by 4-diphosphocytidyl-2-C-methyl-D-erythritol kinase: MIU77_03860.
5. 2-Phospho-4-(cytidine 5'-diphospho)-2-C-methyl-D-erythritol => 2-C-Methyl-D-erythritol 2,4-cyclodiphosphate. 2-Phospho-4-(cytidine 5'-diphospho)-2-C-methyl-D-erythritol <=> 2-C-Methyl-D-erythritol 2,4-cyclodiphosphate + CMP (R05637, EC 4.6.1.12). Catalysed by 2-C-methyl-D-erythritol 2,4-cyclodiphosphate synthase: ispF (MIU77_01925).
6. 2-C-Methyl-D-erythritol 2,4-cyclodiphosphate => 1-Hydroxy-2-methyl-2-butenyl 4-diphosphate. 2-C-Methyl-D-erythritol 2,4-cyclodiphosphate + 2 Reduced ferredoxin <=> 1-Hydroxy-2-methyl-2-butenyl 4-diphosphate + H2O + 2 Oxidized ferredoxin (R08689, EC 1.17.7.1). Catalysed by (E)-4-hydroxy-3-methylbut-2-enyl-diphosphate synthase: ispG (MIU77_12360). Alternatively: 1-Hydroxy-2-methyl-2-butenyl 4-diphosphate + H2O + Oxidized flavodoxin <=> 2-C-Methyl-D-erythritol 2,4-cyclodiphosphate + Reduced flavodoxin (R10859, EC 1.17.7.3). Catalysed by (E)-4-hydroxy-3-methylbut-2-enyl-diphosphate synthase: ispG.
7. 1-Hydroxy-2-methyl-2-butenyl 4-diphosphate => Isopentenyl diphosphate. Reaction R05884.
8. Isopentenyl diphosphate <=> Dimethylallyl diphosphate. Reaction R01123.

## Further reactions
* Acetyl-CoA <=> Acetoacetyl-CoA. 2 Acetyl-CoA <=> CoA + Acetoacetyl-CoA (R00238, EC 2.3.1.9). Catalysed by acetyl-CoA C-acetyltransferase: MIU77_02055, MIU77_02125, MIU77_02255, MIU77_03110, MIU77_03625, MIU77_04075, MIU77_07180, MIU77_08280, MIU77_08630, MIU77_10615, MIU77_10805, MIU77_17645.
